A KEGG organism pathway
Organism: Anser cygnoides (swan goose) (Eukaryotes > Animals > Birds > Anseriformes)
Genes are placed on KEGG's reference pathway by orthology. The organism may not use every step.

Reaction sequence 1 (genes listed for only part of it):
1. [Protein]-L-serine + UDP-N-acetyl-D-galactosamine => Tn antigen. UDP-N-acetyl-D-galactosamine + [Protein]-L-serine <=> UDP + Tn antigen (R05907, EC 2.4.1.41). Catalysed by polypeptide N-acetylgalactosaminyltransferase: GALNT3 (106029952), GALNT15 (106030253), GALNT9 (106031217), GALNT14 (106031602), GALNT16 (106031657), GALNT10 (106032683), GALNT12 (106035957), GALNT18 (106040914), GALNT17 (106041076), GALNTL6 (106041737), GALNT7 (106041758), GALNT5 (106043874), 106043905, GALNT8 (106046275), GALNT11 (106046954), GALNT1 (106047409), GALNT6 (106048683), GALNT2 (106048822), GALNT4 (136790580).
2. Tn antigen => Thomsen-Friedenreich antigen. UDP-D-galactose + Tn antigen <=> UDP + Thomsen-Friedenreich antigen (R05908, EC 2.4.1.122). Catalysed by glycoprotein-N-acetylgalactosamine 3-beta-galactosyltransferase: C1GALT1 (106037532); C1GALT1-specific chaperone 1: C1GALT1C1 (106038520).
3. Thomsen-Friedenreich antigen => (Gal)1 (GalNAc)1 (GlcNAc)1 (Ser/Thr)1. UDP-N-acetyl-D-glucosamine + Thomsen-Friedenreich antigen <=> UDP + G00025 (R05912, EC 2.4.1.102). Catalysed by beta-1,3-galactosyl-O-glycosyl-glycoprotein beta-1,6-N-acetylglucosaminyltransferase: GCNT1 (106044482); N-acetylglucosaminyltransferase 3, mucin type: GCNT3 (106033738); beta-1,6-N-acetylglucosaminyltransferase 4: GCNT4 (106042922).
4. From the product of step 1: Tn antigen => (GalNAc)1 (GlcNAc)1 (Ser/Thr)1. Reaction R05909. No gene is listed for this step.
5. (GalNAc)1 (GlcNAc)1 (Ser/Thr)1 => (GalNAc)1 (GlcNAc)2 (Ser/Thr)1. UDP-N-acetyl-D-glucosamine + G00028 <=> UDP + G00029 (R05915, EC 2.4.1.148). Catalysed by N-acetylglucosaminyltransferase 3, mucin type: GCNT3.
6. From the product of step 1: Tn antigen => (GalNAc)1 (GlcNAc)1 (Ser/Thr)1. UDP-N-acetyl-D-glucosamine + Tn antigen <=> UDP + G00031 (R05910, EC 2.4.1.102). Catalysed by beta-1,3-galactosyl-O-glycosyl-glycoprotein beta-1,6-N-acetylglucosaminyltransferase: GCNT1.

Further reactions:
- Tn antigen => Sialyl-Tn antigen. CMP-N-acetylneuraminate + Tn antigen <=> CMP + Sialyl-Tn antigen (R05911, EC 2.4.3.3). Catalysed by alpha-N-acetylgalactosaminide alpha-2,6-sialyltransferase (sialyltransferase 7A): ST6GALNAC1 (106034632).
- Thomsen-Friedenreich antigen => Sialyl T antigen. CMP-N-acetylneuraminate + Thomsen-Friedenreich antigen <=> CMP + Sialyl T antigen (R05913, EC 2.4.3.4). Catalysed by beta-galactoside alpha-2,3-sialyltransferase (sialyltransferase 4A): ST3GAL1 (106043283); beta-galactoside alpha-2,3-sialyltransferase (sialyltransferase 4B): ST3GAL2 (106033120).
- Sialyl T antigen => (Gal)1 (GalNAc)1 (Neu5Ac)2 (Ser/Thr)1. CMP-N-acetylneuraminate + Sialyl T antigen <=> CMP + G00027 (R05914, EC 2.4.3.3, 2.4.3.7). Catalysed by N-acetylgalactosaminide alpha-2,6-sialyltransferase (sialyltransferase 7C): ST6GALNAC3 (106034022); N-acetylgalactosaminide alpha-2,6-sialyltransferase (sialyltransferase 7D): ST6GALNAC4 (106047277); alpha-N-acetylgalactosaminide alpha-2,6-sialyltransferase (sialyltransferase 7A): ST6GALNAC1; alpha-N-acetylgalactosaminide alpha-2,6-sialyltransferase (sialyltransferase 7B): ST6GALNAC2 (106034805), 125180398.
- Thomsen-Friedenreich antigen => (Gal)1 (GalNAc)1 (Neu5Ac)1 (Ser/Thr)1. CMP-N-acetylneuraminate + Thomsen-Friedenreich antigen <=> CMP + G10794 (R12704, EC 2.4.3.3). Catalysed by alpha-N-acetylgalactosaminide alpha-2,6-sialyltransferase (sialyltransferase 7A): ST6GALNAC1; alpha-N-acetylgalactosaminide alpha-2,6-sialyltransferase (sialyltransferase 7B): ST6GALNAC2, 125180398.
- Thomsen-Friedenreich antigen => (Gal)1 (GalNAc)1 (GlcNAc)1 (Ser/Thr)1. UDP-N-acetyl-D-glucosamine + Thomsen-Friedenreich antigen <=> UDP + G13153 (R12705). Catalysed by beta-1,3-N-acetylglucosaminyltransferase 3: B3GNT3 (106048207).
- (GalNAc)1 (GlcNAc)1 (Ser/Thr)1 => (Gal)1 (GalNAc)1 (GlcNAc)1 (Ser/Thr)1. UDP-D-galactose + G00031 <=> UDP + G00032 (R07628, EC 2.4.1.-). Catalysed by beta-1,4-galactosyltransferase 5: B4GALT5 (106041421).

The pathway described above: Mucin type O-glycan biosynthesis - Anser cygnoides (swan goose)
KEGG pathway acyg00512
Class: Metabolism > Glycan biosynthesis and metabolism

O-glycans are a class of glycans that modify serine or threonine residues of proteins. Biosynthesis of O-glycans starts from the transfer of N-acetylgalactosamine (GalNAc) to serine or threonine. The first GalNAc may be extended with sugars including galactose, N-acetylglucosamine, fucose, or sialic acid, but not mannose, glucose, or xylose. Depending on the sugars added, there are four common O-glycan core structures, cores 1 through 4, and an additional four, cores 5 though 8. Mucins are highly O-glycosylated glycoproteins ubiquitous in mucous secretions on cell surfaces and in body fluids. Mucin O-glycans can be branched, and many sugars or groups of sugars are antigenic. Important modifications of mucin O-glycans include O-acetylation of sialic acid and O-sulfation of galactose and N-acetylglucosamine.
